S-adenosyl-L-methionine biosynthesis in Haloplanus aerogenes

Class: Amino-acid biosynthesis. Proteins placed by automatic annotation (unreviewed entries).

Sub-pathway: S-adenosyl-L-methionine from L-methionine
Step 1 of 1: methionine adenosyltransferase (EC 2.5.1.6). Genes: mat (DU502_07495, A0A3G8QSK4)
  L-methionine + ATP + H2O = S-adenosyl-L-methionine + phosphate + diphosphate [RHEA:21080]
